Nitrogen metabolism - Afipia carboxidovorans OM4
KEGG pathway oco00910
Organism: Afipia carboxidovorans OM4 (Prokaryotes > Bacteria > Alphaproteobacteria > Afipia)
Projected from a reference pathway through KEGG orthologs, so not all of it need apply to this organism.
Class: Metabolism > Energy metabolism

The biological process of the nitrogen cycle is a complex interplay among different microorganisms catalyzing different reactions, where nitrogen is found in various oxidation states ranging from +5 in nitrate to -3 in ammonia. The core nitrogen cycle involves four reduction pathways and two oxidation pathways. Nitrogen fixation is the process of reducing atmospheric molecular nitrogen to ammonia, a biologically useful reduced form incorporated into amino acids and other vital compounds. The ability of fixing atmospheric nitrogen by the nitrogenase enzyme complex is present in restricted prokaryotes (diazotrophs). The other reduction pathways are assimilatory nitrate reduction and dissimilatory nitrate reduction both for conversion to ammonia, and denitrification. Denitrification is a respiration in which nitrate or nitrite is reduced as a terminal electron acceptor under low oxygen or anoxic conditions, producing gaseous nitrogen compounds (N2, NO and N2O) to the atmosphere. The two oxidation pathways are nitrification and anaerobic ammonium oxidation (anammox). Nitrification is the oxidation of ammonia (NH3) with oxygen into nitrite followed by the oxidation of nitrite into nitrate. The first step is performed by ammonia-oxidizing microorganisms (e.g., Nitrosomonas and Nitrosococcus) and the second step by nitrite-oxidizing microorganisms (e.g., Nitrobacter). Anammox is a biochemical process of oxidizing ammonium (NH4+) into dinitrogen gas (N2) using nitrite as an electron acceptor. It occurs in the anammoxosome, a membrane bound compartment inside the cytoplasm, of anammox bacteria (e.g., Planctomycetes).

## Assimilatory nitrate reduction, nitrate => ammonia (module M00531, complete in this genome)
1) Nitrate <=> Nitrite. Nitrite + Acceptor + H2O <=> Nitrate + Reduced acceptor (R00798, EC 1.7.99.-). Catalysed by assimilatory nitrate reductase catalytic subunit: nasA (OCA4_c12420); nitrate reductase gamma subunit: narI (OCA4_c29150).
2) Nitrite => Ammonia. Ammonia + 3 NAD+ + 2 H2O <=> Nitrite + 3 NADH + 3 H+ (R00787, EC 1.7.1.4). Catalysed by nitrite reductase [NAD(P)H] small subunit: OCA4_c12410; nitrite reductase [NAD(P)H] large subunit: nasD (OCA4_c12400). Alternatively: Ammonia + 3 NADP+ + 2 H2O <=> Nitrite + 3 NADPH + 3 H+ (R00789, EC 1.7.1.4). Catalysed by nitrite reductase [NAD(P)H] small subunit: OCA4_c12410; nitrite reductase [NAD(P)H] large subunit: nasD.

## Further reactions
* Nitrite => Nitric oxide. Nitric oxide + H2O + Ferricytochrome c <=> Nitrite + Ferrocytochrome c + H+ (R00783, EC 1.7.2.1). Catalysed by nitrite reductase (NO-forming): aniA1 (OCA4_c08650), aniA2 (OCA4_c25190).
* Nitrite => Nitric oxide. Nitric oxide + H2O + Oxidized azurin <=> Nitrite + Reduced azurin + H+ (R00785, EC 1.7.2.1). Catalysed by nitrite reductase (NO-forming): aniA1, aniA2.
* Nitrate => Nitrite. Nitrate + Hydroquinone <=> Nitrite + Quinone + H2O (R09497, EC 1.7.5.1). Catalysed by nitrate reductase gamma subunit: narI.
* Ammonia => L-Glutamine. ATP + L-Glutamate + Ammonia <=> ADP + Orthophosphate + L-Glutamine (R00253, EC 6.3.1.2). Catalysed by glutamine synthetase: glnA (OCA4_c21160).
* L-Glutamate <=> Ammonia. L-Glutamate + NADP+ + H2O <=> 2-Oxoglutarate + Ammonia + NADPH + H+ (R00248, EC 1.4.1.13, 1.4.1.4). Catalysed by glutamate dehydrogenase (NADP+): gdh (OCA4_c10460); glutamate synthase (NADPH) large chain: gltB (OCA4_c29650); glutamate synthase (NADPH) small chain: gltD (OCA4_c29660).
* L-Glutamine => L-Glutamate. 2 L-Glutamate + NADP+ <=> L-Glutamine + 2-Oxoglutarate + NADPH + H+ (R00114, EC 1.4.1.13). Catalysed by glutamate synthase (NADPH) large chain: gltB; glutamate synthase (NADPH) small chain: gltD.
* CO2 => HCO3-. HCO3- + H+ <=> CO2 + H2O (R10092, EC 4.2.1.1). Catalysed by carbonic anhydrase: OCA4_c02410; carbonic anhydrase: OCA4_c24680.
* Formamide => Ammonia + Formate. Formamide + H2O <=> Formate + Ammonia (R00524, EC 3.5.1.49). Catalysed by formamidase: fmdA (OCA4_c10110).
* Nitrile => Ammonia. Nitrile + 2 H2O <=> Carboxylate + Ammonia (R00540, EC 3.5.5.1). Catalysed by nitrilase: OCA4_c12710.

## Other genes on the map
* OCA4_c12390: putative nitrate/nitrite transporter protein [K02575]

## Modules complete in this genome
* Assimilatory nitrate reduction, nitrate => ammonia (M00531)
